FYTTD1
Organism: Homo sapiens
Evidence: text mining, prediction, high-throughput screens or automatic expansion of pathway diagrams; not curated as such by hand
Identifier: Q96QD9
Protein name: UAP56-interacting factor

Text-mined or predicted regulation:
Transcription factors without a cited paper, each regulates transcription of FYTTD1: BRF2, CREB3L1, CXXC4, E2F1, IRF2, KMT2A, MXI1, TBP [ReMap, DoRothEA confidence D]; CEBPA, CTCF, E2F4, EGR1, FOS, FOXA1, HNF4A, MITF, TFAP2C [PAZAR, DoRothEA confidence D]; ETS1 [ARACNe-GTEx, PAZAR, DoRothEA confidence D]